# Protein modification > glycosylation > O-linked glycosylation > hydroxyproline O-linked glycosylation > arabinosyltransferase (XEG113)

Organism: Pisum sativum
Source: MapMan bin assignment (PLAZA 5.0)

Genes assigned to this bin (2):
- Psat4g107640
- Psat2g145280

Identifier: 18.1.2.1.3
Parent bin: Protein modification > glycosylation > O-linked glycosylation > hydroxyproline O-linked glycosylation
